Pyridoxine 5'-phosphate biosynthesis in Buchnera aphidicola (Thelaxes californica)

Class: Cofactor biosynthesis. Proteins placed by automatic annotation (unreviewed entries).

Sub-pathway: pyridoxine 5'-phosphate from D-erythrose 4-phosphate
Step 3 of 5: phosphoserine transaminase (EC 2.6.1.52). Genes: serC (D9V80_01190, A0A4D6YFB5)
  O-phospho-L-serine + 2-oxoglutarate = 3-phosphooxypyruvate + L-glutamate [RHEA:14329]
  4-(phosphooxy)-L-threonine + 2-oxoglutarate = (R)-3-hydroxy-2-oxo-4-phosphooxybutanoate + L-glutamate [RHEA:16573]
